AGORA2 Neisseria meningitidis ATCC 13091, a genome-scale metabolic model of Neisseria meningitidis ATCC 13091: subsystems with one or two reactions
Reactions are grouped by the subsystem they have in other AGORA2 strains.

Benzoate degradation
- 2-Hydroxymuconate ⇌ 4-Oxalocrotonate in the cytoplasm. 4-oxalocrotonate tautomerase (EC 5.3.2.6), encoded by HMPREF0602_RS110890.

Pentose and glucuronate interconversions
- D-ribulose 5-phosphate(2-) ⇌ D-Arabinose 5-phosphate in the cytoplasm. arabinose-5-phosphate isomerase (EC 5.3.1.13), encoded by HMPREF0602_RS112970.

Fatty acid oxidation
- acyl carrier protein + Acetyl-CoA ⇌ Acetyl-ACP + Coenzyme A in the cytoplasm. Acetyl Coenzyme A Acp Transacylase (EC 2.3.1.38), encoded by HMPREF0602_RS106140 and HMPREF0602_RS104075.
- acyl carrier protein + Malonyl-CoA ⇌ Coenzyme A + Malonyl-[acyl-carrier protein] in the cytoplasm. Malonyl Coenzyme A-Acp Transacylase (EC 2.3.1.85), encoded by HMPREF0602_RS106130.

Beta-alanine metabolism
- L-aspartate + proton → beta-alanine + Carbon dioxide in the cytoplasm. Aspartate 1-Decarboxylase (EC 4.1.1.11, 4.1.1.15), encoded by HMPREF0602_RS0102765.

Nucleotide sugar metabolism
- dTTP + D-Glucose 1-phosphate + proton → dTDP-glucose(2-) + Diphosphate in the cytoplasm. Glucose-1-Phosphate Thymidylyltransferase (EC 2.7.7.24), encoded by HMPREF0602_RS103630.
- dTDP-glucose(2-) → dTDP-4-dehydro-6-deoxy-alpha-D-glucose(2-) + Water in the cytoplasm. DTDPglucose 4, 6-Dehydratase (EC 4.2.1.46), encoded by HMPREF0602_RS104735 or HMPREF0602_RS104805.

Galactose metabolism
- D-Glucose 1-phosphate + proton + UTP ⇌ Diphosphate + UDPglucose in the cytoplasm. UTP-Glucose-1-Phosphate Uridylyltransferase (EC 2.7.7.9), encoded by HMPREF0602_RS107410.
- UDPglucose ⇌ UDP-D-galactose(2-) in the cytoplasm. UDPglucose 4-Epimerase (EC 5.1.3.2), encoded by HMPREF0602_RS104740.

tRNA Charging
- L-Glutamyl-tRNA(Glu) + proton + Nicotinamide adenine dinucleotide phosphate - reduced → L-Glutamate 1-semialdehyde + Nicotinamide adenine dinucleotide phosphate + tRNA (Glu) in the cytoplasm. glutamyl-tRNA reductase (EC 1.2.1.70), encoded by HMPREF0602_RS107125.
- ATP + L-glutamate + tRNA (Glu) → AMP + L-Glutamyl-tRNA(Glu) + Diphosphate in the cytoplasm. Glutamyl-tRNA synthetase (EC 6.1.1.17), encoded by HMPREF0602_RS105040.

Miscellaneous
- Carbon dioxide + Water ⇌ proton + Bicarbonate in the cytoplasm. Carboxylic Acid Dissociation (EC 4.2.1.1), encoded by HMPREF0602_RS105625.

Nitrogen metabolism
- Menaquinol 8 [cytoplasm] + 2 Nitric oxide [periplasm] ⇌ Water [periplasm] + Menaquinone 8 [cytoplasm] + Nitrous oxide [periplasm]. Nitrous-oxide:(acceptor) oxidoreductase (NO-forming), periplasmatic, no gene assigned.
- Water + Nitric oxide + Oxidized azurin ⇌ 2 proton + Nitrite + Reduced azurin in the cytoplasm. Reduced azurin oxygen oxidoreductase, encoded by HMPREF0602_RS111795.

Glyoxylate and dicarboxylate metabolism
- 2-phosphonatoglycolate(3-) + Water → glycolate + hydrogenphosphate in the cytoplasm. Phosphoglycolate Phosphatase (EC 3.1.3.18), encoded by HMPREF0602_RS110905.

Oxidative phosphorylation
- Water + Diphosphate → proton + 2 hydrogenphosphate in the cytoplasm. Inorganic Diphosphatase (EC 3.6.1.1), encoded by HMPREF0602_RS107425.

Others
- Nicotinamide adenine dinucleotide phosphate + Protein dithiol ⇌ proton + Nicotinamide adenine dinucleotide phosphate - reduced + Protein disulfide in the cytoplasm. NADPH protein-disulfide oxidoreductase, encoded by HMPREF0602_RS111085.
- Water + Peptide-L-methionine + Oxidized thioredoxin ⇌ Peptide-L-methionine (R)-S-oxide + Reduced thioredoxin in the cytoplasm. Peptide-methionine thioredoxin-disulfide S-oxidoreductase, encoded by HMPREF0602_RS104870.